Benzoate degradation - Hydrogenibacillus sp. N12
KEGG pathway hyi00362
Organism: Hydrogenibacillus sp. N12 (Prokaryotes > Bacteria > Bacilli > Hydrogenibacillus)
Genes are placed on KEGG's reference pathway by orthology. The organism may not use every step.
Class: Metabolism > Xenobiotics biodegradation and metabolism

Catechol meta-cleavage, catechol => acetyl-CoA / 4-methylcatechol => propanoyl-CoA (module M00569, complete in this genome)
Step 1: Catechol => 2-Hydroxymuconate semialdehyde. Catechol + Oxygen <=> 2-Hydroxymuconate semialdehyde (R00816, EC 1.13.11.2). Catalysed by catechol 2,3-dioxygenase: K2M58_04785, K2M58_09735.
Step 2: 2-Hydroxymuconate semialdehyde => 2-Hydroxymuconate. 2-Hydroxymuconate semialdehyde + NAD+ + H2O <=> 2-Hydroxymuconate + NADH + H+ (R02762, EC 1.2.1.85). Catalysed by aminomuconate-semialdehyde/2-hydroxymuconate-6-semialdehyde dehydrogenase: K2M58_09720.
Step 3: 2-Hydroxymuconate <=> gamma-Oxalocrotonate (R03966, EC 5.3.2.6). Catalysed by 4-oxalocrotonate tautomerase: K2M58_09695.
Step 4: gamma-Oxalocrotonate => 2-Hydroxy-2,4-pentadienoate. gamma-Oxalocrotonate <=> 2-Hydroxy-2,4-pentadienoate + CO2 (R02602, EC 4.1.1.77). Catalysed by 2-oxo-3-hexenedioate decarboxylase: K2M58_09700, K2M58_09725.
Alternative to steps 2-4: 2-Hydroxymuconate semialdehyde => 2-Hydroxy-2,4-pentadienoate. 2-Hydroxy-2,4-pentadienoate + Formate <=> 2-Hydroxymuconate semialdehyde + H2O (R02604, EC 3.7.1.9). Catalysed by 2-hydroxymuconate-semialdehyde hydrolase: K2M58_09765.
Step 5: 2-Hydroxy-2,4-pentadienoate => 4-Hydroxy-2-oxopentanoate. 2-Hydroxy-2,4-pentadienoate + H2O <=> 4-Hydroxy-2-oxopentanoate (R02601, EC 4.2.1.80). Catalysed by 2-keto-4-pentenoate hydratase: K2M58_04705, K2M58_09705.
Step 6: 4-Hydroxy-2-oxopentanoate => Pyruvate + Acetaldehyde. Acetaldehyde + Pyruvate <=> 4-Hydroxy-2-oxopentanoate (R00750, EC 4.1.3.39). Catalysed by 4-hydroxy 2-oxovalerate aldolase: dmpG (K2M58_04700), dmpG (K2M58_09710).
Step 7: Acetaldehyde <=> Acetyl-CoA. Acetaldehyde + CoA + NAD+ <=> Acetyl-CoA + NADH + H+ (R00228, EC 1.2.1.10). Catalysed by acetaldehyde dehydrogenase: K2M58_04695, K2M58_09715.
Step 8: New starting compound: 4-Methylcatechol => 2-Hydroxy-5-methyl-cis,cis-muconic semialdehyde. 4-Methylcatechol + Oxygen <=> 2-Hydroxy-5-methyl-cis,cis-muconic semialdehyde (R05295, EC 1.13.11.2). Catalysed by catechol 2,3-dioxygenase: K2M58_04785, K2M58_09735.
Step 9: 2-Hydroxy-5-methyl-cis,cis-muconic semialdehyde => 2-Hydroxy-5-methyl-cis,cis-muconate. 2-Hydroxy-5-methyl-cis,cis-muconic semialdehyde + NAD+ + H2O <=> 2-Hydroxy-5-methyl-cis,cis-muconate + NADH + H+ (R05353, EC 1.2.1.85). Catalysed by aminomuconate-semialdehyde/2-hydroxymuconate-6-semialdehyde dehydrogenase: K2M58_09720.
Step 10: 2-Hydroxy-5-methyl-cis,cis-muconate <=> 2-Oxo-5-methyl-cis-muconate (R05389, EC 5.3.2.6). Catalysed by 4-oxalocrotonate tautomerase: K2M58_09695.
Step 11: 2-Oxo-5-methyl-cis-muconate => 2-Hydroxy-cis-hex-2,4-dienoate. 2-Oxo-5-methyl-cis-muconate <=> 2-Hydroxy-cis-hex-2,4-dienoate + CO2 (R05374, EC 4.1.1.77). Catalysed by 2-oxo-3-hexenedioate decarboxylase: K2M58_09700, K2M58_09725.
Alternative to steps 9-11: 2-Hydroxy-5-methyl-cis,cis-muconic semialdehyde => 2-Hydroxy-cis-hex-2,4-dienoate. 2-Hydroxy-5-methyl-cis,cis-muconic semialdehyde + H2O <=> Formate + 2-Hydroxy-cis-hex-2,4-dienoate (R05865, EC 3.7.1.9). Catalysed by 2-hydroxymuconate-semialdehyde hydrolase: K2M58_09765.
Step 12: 2-Hydroxy-cis-hex-2,4-dienoate => 4-Hydroxy-2-oxohexanoic acid. Reaction R05864. No gene is listed for this step.
Step 13: 4-Hydroxy-2-oxohexanoic acid => Pyruvate + Propanal. Reaction R05298. No gene is listed for this step.
Step 14: Propanal => Propanoyl-CoA. Reaction R09097. No gene is listed for this step.

Further reactions
3-Oxoadipyl-CoA => Succinyl-CoA + Acetyl-CoA. Succinyl-CoA + Acetyl-CoA <=> CoA + 3-Oxoadipyl-CoA (R00829, EC 2.3.1.16). Catalysed by acetyl-CoA acyltransferase: K2M58_10860.
3-Hydroxypimeloyl-CoA => 3-Oxopimeloyl-CoA. 3-Hydroxypimeloyl-CoA + NAD+ <=> 3-Oxopimeloyl-CoA + NADH + H+ (R05305, EC 1.1.1.35). Catalysed by 3-hydroxyacyl-CoA dehydrogenase: K2M58_10865.
3-Oxopimeloyl-CoA => Glutaryl-CoA. 3-Oxopimeloyl-CoA + CoA <=> Glutaryl-CoA + Acetyl-CoA (R05586, EC 2.3.1.16). Catalysed by acetyl-CoA acyltransferase: K2M58_10860.
Crotonoyl-CoA => (S)-3-Hydroxybutanoyl-CoA. (S)-3-Hydroxybutanoyl-CoA <=> Crotonoyl-CoA + H2O (R03026, EC 4.2.1.17). Catalysed by enoyl-CoA hydratase: K2M58_06265; enoyl-CoA hydratase: K2M58_09670.
(S)-3-Hydroxybutanoyl-CoA => Acetoacetyl-CoA. (S)-3-Hydroxybutanoyl-CoA + NADP+ <=> Acetoacetyl-CoA + NADPH + H+ (R01976, EC 1.1.1.157). Catalysed by 3-hydroxybutyryl-CoA dehydrogenase: K2M58_06250, K2M58_06255.
Acetoacetyl-CoA => Acetyl-CoA. 2 Acetyl-CoA <=> CoA + Acetoacetyl-CoA (R00238, EC 2.3.1.16, 2.3.1.9). Catalysed by acetyl-CoA C-acetyltransferase: K2M58_07190, K2M58_12205; acetyl-CoA acyltransferase: K2M58_10860.
3-Sulfocatechol => 2-Hydroxymuconate. 3-Sulfocatechol + Oxygen + H2O <=> 2-Hydroxymuconate + Sulfite (R07795, EC 1.13.11.2). Catalysed by catechol 2,3-dioxygenase: K2M58_04785, K2M58_09735.

Modules complete in this genome
Catechol meta-cleavage, catechol => acetyl-CoA / 4-methylcatechol => propanoyl-CoA (M00569)
